Organism: Cuscuta campestris. Proteins placed by automatic annotation (unreviewed entries).

Sub-pathway: S-adenosyl-L-methionine from L-methionine
Step 1 of 1: methionine adenosyltransferase (EC 2.5.1.6). Genes: CCAM_LOCUS2756 (A0A484K5Z8), CCAM_LOCUS6844 (A0A484KJQ4), CCAM_LOCUS16804 (A0A484LG91), CCAM_LOCUS20733 (A0A484LRV6), CCAM_LOCUS39389 (A0A484N967)
  L-methionine + ATP + H2O = S-adenosyl-L-methionine + phosphate + diphosphate [RHEA:21080]

Pathway: S-adenosyl-L-methionine biosynthesis (amino-acid biosynthesis) in Cuscuta campestris.
